Organism: Sediminihabitans luteus. Proteins placed by automatic annotation (unreviewed entries).

Other members. Genes: pafA (CLV28_1853, A0A2M9CR45)

Pathway: protein pupylation (protein modification) in Sediminihabitans luteus.
